Organism: Colletotrichum trifolii. Proteins placed by automatic annotation (unreviewed entries).

Sub-pathway: FMN from riboflavin (ATP route)
Step 1 of 1: riboflavin kinase (EC 2.7.1.26). Genes: FMN1 (CTRI78_v004403, A0A4R8RH89), fmn1 (CTRI78_v005567, A0A4R8RQW8)
  riboflavin + ATP = FMN + ADP + H(+) [RHEA:14357]

Pathway: FMN biosynthesis (cofactor biosynthesis) in Colletotrichum trifolii.
